Carbon fixation in photosynthetic organisms - Halalkaliarchaeum sp. AArc-CO
KEGG pathway haaa00710
Organism: Halalkaliarchaeum sp. AArc-CO (Prokaryotes > Archaea > Methanobacteriota > Halalkaliarchaeum)
Genes are placed on KEGG's reference pathway by orthology. The organism may not use every step.
Class: Metabolism > Energy metabolism

## CAM (Crassulacean acid metabolism), dark (module M00168, complete in this genome)
1. Phosphoenolpyruvate + CO2 => Oxaloacetate. Orthophosphate + Oxaloacetate <=> H2O + Phosphoenolpyruvate + CO2 (R00345, EC 4.1.1.31). Catalysed by phosphoenolpyruvate carboxylase: ppc (AArcCO_2672).
2. Oxaloacetate => (S)-Malate. (S)-Malate + NAD+ <=> Oxaloacetate + NADH + H+ (R00342, EC 1.1.1.37). Catalysed by malate dehydrogenase: mdh (AArcCO_0189).

## Reductive pentose phosphate cycle (Calvin cycle) (module M00165, partly present)
1. CO2 + D-Ribulose 1,5-bisphosphate => 3-Phospho-D-glycerate. D-Ribulose 1,5-bisphosphate + CO2 + H2O <=> 2 3-Phospho-D-glycerate (R00024, EC 4.1.1.39). Catalysed by ribulose-bisphosphate carboxylase large chain: rbcL (AArcCO_0987).
2. 3-Phospho-D-glycerate => 3-Phospho-D-glyceroyl phosphate. ATP + 3-Phospho-D-glycerate <=> ADP + 3-Phospho-D-glyceroyl phosphate (R01512, EC 2.7.2.3). Catalysed by phosphoglycerate kinase: pgk (AArcCO_0473).
3. 3-Phospho-D-glyceroyl phosphate => D-Glyceraldehyde 3-phosphate. D-Glyceraldehyde 3-phosphate + Orthophosphate + NAD+ <=> 3-Phospho-D-glyceroyl phosphate + NADH + H+ (R01061, EC 1.2.1.12, 1.2.1.59). Catalysed by glyceraldehyde 3-phosphate dehydrogenase (phosphorylating): gapA (AArcCO_0472); glyceraldehyde-3-phosphate dehydrogenase (NAD(P)+) (phosphorylating): gapA2 (AArcCO_0706). Alternatively: D-Glyceraldehyde 3-phosphate + Orthophosphate + NADP+ <=> 3-Phospho-D-glyceroyl phosphate + NADPH + H+ (R01063, EC 1.2.1.59). Catalysed by glyceraldehyde-3-phosphate dehydrogenase (NAD(P)+) (phosphorylating): gapA2.
4. D-Glyceraldehyde 3-phosphate <=> Glycerone phosphate (R01015, EC 5.3.1.1). Catalysed by triosephosphate isomerase (TIM): tpiA (AArcCO_2307).
5. D-Glyceraldehyde 3-phosphate + Glycerone phosphate => D-Fructose 1,6-bisphosphate. D-Fructose 1,6-bisphosphate <=> Glycerone phosphate + D-Glyceraldehyde 3-phosphate (R01068, EC 4.1.2.13). Catalysed by fructose-bisphosphate aldolase, class I: AArcCO_1579.
6. D-Fructose 1,6-bisphosphate => D-Fructose 6-phosphate. D-Fructose 1,6-bisphosphate + H2O <=> D-Fructose 6-phosphate + Orthophosphate (R00762, EC 3.1.3.11). Catalysed by fructose-1,6-bisphosphatase I: fbp (AArcCO_1578).
7. D-Fructose 6-phosphate + D-Glyceraldehyde 3-phosphate => D-Erythrose 4-phosphate + D-Xylulose 5-phosphate. Reaction R01067. No gene is listed for this step.
8. D-Erythrose 4-phosphate + Glycerone phosphate => Sedoheptulose 1,7-bisphosphate. Sedoheptulose 1,7-bisphosphate <=> Glycerone phosphate + D-Erythrose 4-phosphate (R01829, EC 4.1.2.13). Catalysed by fructose-bisphosphate aldolase, class I: AArcCO_1579.
9. From the product of step 7: D-Erythrose 4-phosphate + D-Fructose 6-phosphate => Sedoheptulose 7-phosphate + D-Glyceraldehyde 3-phosphate. Reaction R08575. No gene is listed for this step.
10. From the product of step 8: Sedoheptulose 1,7-bisphosphate => Sedoheptulose 7-phosphate. Reaction R01845. No gene is listed for this step.
11. Sedoheptulose 7-phosphate + D-Glyceraldehyde 3-phosphate => D-Ribose 5-phosphate + D-Xylulose 5-phosphate. Reaction R01641. No gene is listed for this step.
12. D-Ribose 5-phosphate <=> D-Ribulose 5-phosphate (R01056, EC 5.3.1.6). Catalysed by ribose 5-phosphate isomerase A: rpiA (AArcCO_0113).
13. From the product of step 11: D-Xylulose 5-phosphate => D-Ribulose 5-phosphate. Reaction R01529. No gene is listed for this step.
14. D-Ribulose 5-phosphate => D-Ribulose 1,5-bisphosphate. Reaction R01523. No gene is listed for this step.

## Further reactions
  (S)-Malate <=> Pyruvate + CO2. (S)-Malate + NADP+ <=> Pyruvate + CO2 + NADPH + H+ (R00216, EC 1.1.1.40). Catalysed by malate dehydrogenase (oxaloacetate-decarboxylating)(NADP+): sfcA (AArcCO_1711).

## Modules complete in this genome
  CAM (Crassulacean acid metabolism), dark (M00168)
